Aminoacyl-tRNA synthetases in Candidatus Diapherotrites archaeon

Genome GCA_016699555.1 (Other_Archaea); 18 of 26 orthologous groups present.

- AlaS, Alanyl-tRNA synthetase (COG0013; EC 6.1.1.7): IPJ89_03040 (QQR92116.1, 901 aa)
  tRNA(Ala) + L-alanine + ATP = L-alanyl-tRNA(Ala) + AMP + diphosphate
- AsnS, Aspartyl/asparaginyl-tRNA synthetase (COG0017; EC 6.1.1.22): IPJ89_04945 (QQR93183.1, 427 aa), IPJ89_04955 (QQR92469.1, 441 aa)
  tRNA(Asn) + L-asparagine + ATP = L-asparaginyl-tRNA(Asn) + AMP + diphosphate + H(+)
- ArgS, Arginyl-tRNA synthetase (COG0018; EC 6.1.1.19): IPJ89_03085 (QQR92124.1, 195 aa), IPJ89_03090 (QQR92125.1, 403 aa)
  tRNA(Arg) + L-arginine + ATP = L-arginyl-tRNA(Arg) + AMP + diphosphate
- CysS, Cysteinyl-tRNA synthetase (COG0215; EC 6.1.1.16): IPJ89_03980 (QQR92288.1, 479 aa)
  tRNA(Cys) + L-cysteine + ATP = L-cysteinyl-tRNA(Cys) + AMP + diphosphate
- GRS1, Glycyl-tRNA synthetase (COG0423; EC 6.1.1.14): IPJ89_05010 (QQR92479.1, 506 aa)
  tRNA(Gly) + glycine + ATP = glycyl-tRNA(Gly) + AMP + diphosphate
- HisS, Histidyl-tRNA synthetase (COG0124; EC 6.1.1.21): IPJ89_02045 (QQR93004.1, 426 aa)
  tRNA(His) + L-histidine + ATP = L-histidyl-tRNA(His) + AMP + diphosphate + H(+)
- IleS, Isoleucyl-tRNA synthetase (COG0060; EC 6.1.1.5): IPJ89_04545 (QQR92396.1, 987 aa)
  tRNA(Ile) + L-isoleucine + ATP = L-isoleucyl-tRNA(Ile) + AMP + diphosphate
- LeuS, Leucyl-tRNA synthetase (COG0495; EC 6.1.1.4): IPJ89_03075 (QQR92122.1, 902 aa)
  tRNA(Leu) + L-leucine + ATP = L-leucyl-tRNA(Leu) + AMP + diphosphate
- LysU, Lysyl-tRNA synthetase (class II) (COG1190; EC 6.1.1.6): IPJ89_00875 (QQR92783.1, 493 aa)
  tRNA(Lys) + L-lysine + ATP = L-lysyl-tRNA(Lys) + AMP + diphosphate
- MetG, Methionyl-tRNA synthetase (COG0143; EC 6.1.1.10): IPJ89_05375 (QQR92547.1, 511 aa)
  tRNA(Met) + L-methionine + ATP = L-methionyl-tRNA(Met) + AMP + diphosphate
- PheS, Phenylalanyl-tRNA synthetase alpha subunit (COG0016; EC 6.1.1.20): IPJ89_04095 (QQR92311.1, 520 aa)
  tRNA(Phe) + L-phenylalanine + ATP = L-phenylalanyl-tRNA(Phe) + AMP + diphosphate + H(+)
- PheT, Phenylalanyl-tRNA synthetase beta subunit (COG0072; EC 6.1.1.20): IPJ89_04090 (QQR92310.1, 547 aa)
  tRNA(Phe) + L-phenylalanine + ATP = L-phenylalanyl-tRNA(Phe) + AMP + diphosphate + H(+)
- ProS, Prolyl-tRNA synthetase (COG0442; EC 6.1.1.15): IPJ89_04730 (QQR92429.1, 485 aa)
  tRNA(Pro) + L-proline + ATP = L-prolyl-tRNA(Pro) + AMP + diphosphate
- SerS, Seryl-tRNA synthetase (COG0172; EC 6.1.1.11): IPJ89_03500 (QQR92201.1, 426 aa)
  (1) tRNA(Ser) + L-serine + ATP = L-seryl-tRNA(Ser) + AMP + diphosphate + H(+). (2) tRNA(Sec) + L-serine + ATP = L-seryl-tRNA(Sec) + AMP + diphosphate + H(+)
- TrpS, Tryptophanyl-tRNA synthetase (COG0180; EC 6.1.1.2): IPJ89_04425 (QQR92374.1, 371 aa)
  tRNA(Trp) + L-tryptophan + ATP = L-tryptophyl-tRNA(Trp) + AMP + diphosphate + H(+)
- TyrS, Tyrosyl-tRNA synthetase (COG0162; EC 6.1.1.1): IPJ89_03995 (QQR92291.1, 375 aa)
  tRNA(Tyr) + L-tyrosine + ATP = L-tyrosyl-tRNA(Tyr) + AMP + diphosphate + H(+)
- ThrS, Threonyl-tRNA synthetase (COG0441; EC 6.1.1.3): IPJ89_00505 (QQR92712.1, 645 aa)
  tRNA(Thr) + L-threonine + ATP = L-threonyl-tRNA(Thr) + AMP + diphosphate + H(+)
- ValS, Valyl-tRNA synthetase (COG0525; EC 6.1.1.9): IPJ89_01290 (QQR92862.1, 795 aa)
  tRNA(Val) + L-valine + ATP = L-valyl-tRNA(Val) + AMP + diphosphate
Not found in this genome: AspS (COG0173), GatA (COG0154), GatB (COG0064), GatC (COG0721), GlyS (COG0751), GlyQ (COG0752), LysS (COG1384), SepRS (COG2024)
